Pentose phosphate pathway in Proteiniphilum saccharofermentans

Class: Carbohydrate degradation. Proteins placed by automatic annotation (unreviewed entries).

Sub-pathway: D-glyceraldehyde 3-phosphate and beta-D-fructose 6-phosphate from D-ribose 5-phosphate and D-xylulose 5-phosphate (non-oxidative stage)
Step 2 of 3: transaldolase (EC 2.2.1.2). Genes: tal (PSM36_2176, A0A1R3SZR5)
  D-sedoheptulose 7-phosphate + D-glyceraldehyde 3-phosphate = D-erythrose 4-phosphate + beta-D-fructose 6-phosphate [RHEA:17053]

Sub-pathway: D-ribulose 5-phosphate from D-glucose 6-phosphate (oxidative stage)
Step 1 of 3: glucose-6-phosphate dehydrogenase (NADP(+)) (EC 1.1.1.49); glucose-6-phosphate dehydrogenase [NAD(P)(+)] (EC 1.1.1.363). Genes: zwf (PSM36_2754, A0A1R3T336)
  D-glucose 6-phosphate + NADP(+) = 6-phospho-D-glucono-1,5-lactone + NADPH + H(+) [RHEA:15841]
Step 2 of 3: 6-phosphogluconolactonase (EC 3.1.1.31). Genes: pgl (PSM36_2755, A0A1R3T1D0)
  6-phospho-D-glucono-1,5-lactone + H2O = 6-phospho-D-gluconate + H(+) [RHEA:12556]
Step 3 of 3: phosphogluconate dehydrogenase (NADP(+)-dependent, decarboxylating) (EC 1.1.1.44). Genes: gnd (PSM36_3417, A0A1R3T3B6)
  6-phospho-D-gluconate + NADP(+) = D-ribulose 5-phosphate + CO2 + NADPH [RHEA:10116]
